Oxidative phosphorylation in Solemya elarraichensis gill symbiont

Class: Energy metabolism. Proteins placed by automatic annotation (unreviewed entries).

Member: cytochrome-c oxidase (EC 7.1.1.9). Genes: BOW52_09805 (A0A1T2KYL8), BOW52_04935 (A0A1T2L7V3), BOW52_04615 (A0A1T2L8L8)
  4 Fe(II)-[cytochrome c] + O2 + 8 H(+)(in) = 4 Fe(III)-[cytochrome c] + 2 H2O + 4 H(+)(out) [RHEA:11436]
Other members. Genes: BOW52_04950 (A0A1T2L7V5), BOW52_04630 (A0A1T2L8S7)
